Vitamin B6 metabolism in Clostridium disporicum 2789STDY5608827
Subsystem of AGORA2 Clostridium disporicum 2789STDY5608827, a genome-scale metabolic model of Clostridium disporicum 2789STDY5608827, version 2.01. It holds 7 reactions and 4 genes.

1. Erythrose 4-phosphate dehydrogenase, EC 1.2.1.72
   D-Erythrose 4-phosphate + H2O + NAD+ ⇌ 4-Phospho-D-erythronate + 2 H+ + NADH  (cytosol)
   Genes: ARA36_RS11760

2. Pyridoxine biosynthesis glutamine amidotransferase, EC 2.4.2.-
   Glyceraldehyde 3-phosphate + L-glutamine + D-ribulose 5-phosphate(2-) → L-glutamate + 3 H2O + H+ + phosphate + Pyridoxal 5-phosphate  (cytosol)

3. O-Phospho-4-hydroxy-L-threonine:2-oxoglutarate aminotransferase, EC 2.6.1.52
   L-glutamate + 2-Oxo-3-hydroxy-4-phosphobutanoate ⇌ 2-Oxoglutarate + O-Phospho-4-hydroxy-L-threonine  (cytosol)
   Genes: ARA36_RS13765

4. 4-Hydroxy-L-threonine synthase, EC 4.2.3.1
   H2O + O-Phospho-4-hydroxy-L-threonine → 4-Hydroxy-L-threonine + phosphate  (cytosol)
   Genes: ARA36_RS06560

5. Pyridoxamine Kinase, EC 2.7.1.35
   ATP + Pyridoxamine → ADP + H+ + Pyridoxamine 5-phosphate  (cytosol)
   Genes: ARA36_RS15880

6. Pyridoxal Kinase, EC 2.7.1.35
   ATP + Pyridoxal → ADP + H+ + Pyridoxal 5-phosphate  (cytosol)
   Genes: ARA36_RS15880

7. Pyridoxine Kinase, EC 2.7.1.35
   ATP + Pyridoxine → ADP + H+ + Pyridoxine 5-phosphate  (cytosol)
   Genes: ARA36_RS15880